Pentose phosphate pathway in Hippea jasoniae Mar08 272r
Subsystem of EMBL GEMs Hippea jasoniae Mar08 272r, a genome-scale metabolic model of Hippea jasoniae Mar08 272r. It holds 5 reactions and 7 genes.
The model file names no subsystems; reactions are grouped by the subsystem or pathway that their identifiers have in BiGG, VMH, KEGG or MetaCyc, so a group may be only a fragment of its pathway.

1. Ribose-5-phosphate isomerase, EC 5.3.1.6
   Alpha-D-Ribose 5-phosphate ⇌ D-Ribulose 5-phosphate  (cytosol)
   Genes: WP_035586682.1

2. Ribulose 5-phosphate 3-epimerase, EC 5.1.3.1
   D-Ribulose 5-phosphate ⇌ D-Xylulose 5-phosphate  (cytosol)
   Genes: WP_035586860.1

3. Transketolase, EC 2.2.1.1
   Alpha-D-Ribose 5-phosphate + D-Xylulose 5-phosphate ⇌ Glyceraldehyde 3-phosphate + Sedoheptulose 7-phosphate  (cytosol)
   Genes: (WP_035586336.1 and WP_035586340.1) or (WP_035587186.1 and WP_035587187.1)

4. Transaldolase, EC 2.2.1.2
   Glyceraldehyde 3-phosphate + Sedoheptulose 7-phosphate ⇌ D-Erythrose 4-phosphate + D-Fructose 6-phosphate  (cytosol)
   Genes: WP_035587077.1

5. Transketolase, EC 2.2.1.1
   D-Erythrose 4-phosphate + D-Xylulose 5-phosphate ⇌ D-Fructose 6-phosphate + Glyceraldehyde 3-phosphate  (cytosol)
   Genes: (WP_035586336.1 and WP_035586340.1) or (WP_035587186.1 and WP_035587187.1)